A KEGG organism pathway
Organism: Methylacidiphilum kamchatkense (Prokaryotes > Bacteria > Verrucomicrobiota > Methylacidiphilum)
The steps and any description are KEGG's general ones. This genome's genes are matched to them by orthology.

## Reaction sequence 1
(1) Pyruvate + Thiamin diphosphate => 2-(alpha-Hydroxyethyl)thiamine diphosphate. Pyruvate + Thiamin diphosphate <=> 2-(alpha-Hydroxyethyl)thiamine diphosphate + CO2 (R00014, EC 1.2.4.1). Catalysed by pyruvate dehydrogenase E1 component subunit alpha: kam1_1024; pyruvate dehydrogenase E1 component subunit beta: kam1_1023.
(2) 2-(alpha-Hydroxyethyl)thiamine diphosphate + Enzyme N6-(lipoyl)lysine <=> [Dihydrolipoyllysine-residue acetyltransferase] S-acetyldihydrolipoyllysine + Thiamin diphosphate (R03270, EC 1.2.4.1). Catalysed by pyruvate dehydrogenase E1 component subunit alpha: kam1_1024; pyruvate dehydrogenase E1 component subunit beta: kam1_1023.
(3) [Dihydrolipoyllysine-residue acetyltransferase] S-acetyldihydrolipoyllysine <=> Acetyl-CoA + Enzyme N6-(dihydrolipoyl)lysine. Acetyl-CoA + Enzyme N6-(dihydrolipoyl)lysine <=> CoA + [Dihydrolipoyllysine-residue acetyltransferase] S-acetyldihydrolipoyllysine (R02569, EC 2.3.1.12). Catalysed by pyruvate dehydrogenase E2 component (dihydrolipoyllysine-residue acetyltransferase): kam1_1021.
Alternative to steps 1-3: Pyruvate => Acetyl-CoA. Pyruvate + CoA + NAD+ <=> Acetyl-CoA + CO2 + NADH + H+ (R00209, EC 1.2.1.104). Catalysed by pyruvate dehydrogenase E1 component subunit alpha: kam1_1024; pyruvate dehydrogenase E1 component subunit beta: kam1_1023; dihydrolipoyl dehydrogenase: kam1_1020, kam1_1193, kam1_70; pyruvate dehydrogenase E2 component (dihydrolipoyllysine-residue acetyltransferase): kam1_1021. Alternatively: 2 Reduced ferredoxin + Acetyl-CoA + CO2 + 2 H+ <=> 2 Oxidized ferredoxin + Pyruvate + CoA (R01196, EC 1.2.7.1). Catalysed by pyruvate-ferredoxin/flavodoxin oxidoreductase: kam1_2090. Alternatively: Pyruvate + CoA + Oxidized flavodoxin <=> Acetyl-CoA + CO2 + Reduced flavodoxin (R10866, EC 1.2.8.1). Catalysed by pyruvate-ferredoxin/flavodoxin oxidoreductase: kam1_2090.
(4) Enzyme N6-(dihydrolipoyl)lysine <=> Enzyme N6-(lipoyl)lysine. Enzyme N6-(dihydrolipoyl)lysine + NAD+ <=> Enzyme N6-(lipoyl)lysine + NADH + H+ (R07618, EC 1.8.1.4). Catalysed by dihydrolipoyl dehydrogenase: kam1_1020, kam1_1193, kam1_70.

## Reaction sequence 2
(1) Phosphoenolpyruvate + CO2 => Oxaloacetate. Orthophosphate + Oxaloacetate <=> H2O + Phosphoenolpyruvate + CO2 (R00345, EC 4.1.1.31). Catalysed by phosphoenolpyruvate carboxylase: kam1_1765.
(2) Oxaloacetate <=> (S)-Malate. (S)-Malate + NAD+ <=> Oxaloacetate + NADH + H+ (R00342, EC 1.1.1.37). Catalysed by malate dehydrogenase: kam1_1390.

## Further reactions
Acetyl phosphate <=> Acetate. ATP + Acetate <=> ADP + Acetyl phosphate (R00315, EC 2.7.2.1). Catalysed by acetate kinase: kam1_1858.
Pyruvate <=> Phosphoenolpyruvate. ATP + Pyruvate + H2O <=> AMP + Phosphoenolpyruvate + Orthophosphate (R00199, EC 2.7.9.2). Catalysed by pyruvate, water dikinase: kam1_1356, kam1_19.
Phosphoenolpyruvate => Pyruvate. ATP + Pyruvate <=> ADP + Phosphoenolpyruvate (R00200, EC 2.7.1.40). Catalysed by pyruvate kinase: kam1_2097, kam1_83.
Acetyl phosphate => Acetate. Acetyl phosphate + H2O <=> Acetate + Orthophosphate (R00317, EC 3.6.1.7). Catalysed by acylphosphatase: kam1_1771.
Acetate <=> Acetyl adenylate. ATP + Acetate <=> Diphosphate + Acetyl adenylate (R00316, EC 6.2.1.1). Catalysed by acetyl-CoA synthetase: kam1_1970.
Acetyl adenylate <=> Acetyl-CoA. Acetyl adenylate + CoA <=> AMP + Acetyl-CoA (R00236, EC 6.2.1.1). Catalysed by acetyl-CoA synthetase: kam1_1970.
Acetyl-CoA => (R)-2-Hydroxybutane-1,2,4-tricarboxylate. Acetyl-CoA + H2O + 2-Oxoglutarate <=> (R)-2-Hydroxybutane-1,2,4-tricarboxylate + CoA (R00271, EC 2.3.3.14). Catalysed by homocitrate synthase NifV: kam1_429.
Acetyl-CoA => (S)-Malate. (S)-Malate + CoA <=> Acetyl-CoA + H2O + Glyoxylate (R00472, EC 2.3.3.9). Catalysed by malate synthase: kam1_924.
Acetyl-CoA => Malonyl-CoA. ATP + Acetyl-CoA + HCO3- <=> ADP + Orthophosphate + Malonyl-CoA (R00742, EC 6.4.1.2). Catalysed by acetyl-CoA carboxylase, biotin carboxylase subunit: kam1_1816; acetyl-CoA carboxylase carboxyl transferase subunit alpha: kam1_700; acetyl-CoA carboxylase carboxyl transferase subunit beta: kam1_695; acetyl-CoA carboxylase biotin carboxyl carrier protein: kam1_711.
Acetyl-CoA => alpha-Isopropylmalate. alpha-Isopropylmalate + CoA <=> Acetyl-CoA + 3-Methyl-2-oxobutanoic acid + H2O (R01213, EC 2.3.3.13). Catalysed by 2-isopropylmalate synthase: kam1_1768, kam1_336.
Oxaloacetate <=> Phosphoenolpyruvate. ATP + Oxaloacetate <=> ADP + Phosphoenolpyruvate + CO2 (R00341, EC 4.1.1.49). Catalysed by phosphoenolpyruvate carboxykinase (ATP): kam1_920.
Phosphoenolpyruvate => Pyruvate. Nucleoside triphosphate + Pyruvate <=> NDP + Phosphoenolpyruvate (R02320, EC 2.7.1.40). Catalysed by pyruvate kinase: kam1_2097, kam1_83.
(S)-Malate <=> Fumarate. (S)-Malate <=> Fumarate + H2O (R01082, EC 4.2.1.2). Catalysed by fumarate hydratase, class II: kam1_861.
Ethanol <=> Acetaldehyde. Ethanol + NAD+ <=> Acetaldehyde + NADH + H+ (R00754, EC 1.1.1.1). Catalysed by alcohol dehydrogenase, propanol-preferring: kam1_1881, kam1_617.
(R)-S-Lactoylglutathione => (R)-Lactate. (R)-S-Lactoylglutathione + H2O <=> Glutathione + (R)-Lactate (R01736, EC 3.1.2.6). Catalysed by hydroxyacylglutathione hydrolase: kam1_721, kam1_978.
(R)-S-Lactoylglutathione <=> Methylglyoxal. (R)-S-Lactoylglutathione <=> Glutathione + Methylglyoxal (R02530, EC 4.4.1.5). Catalysed by lactoylglutathione lyase: kam1_1362, kam1_497.

Name of this pathway: Pyruvate metabolism - Methylacidiphilum kamchatkense
KEGG pathway mkc00620
Class: Metabolism > Carbohydrate metabolism

## Modules complete in this genome
CAM (Crassulacean acid metabolism), dark (M00168)
Pyruvate oxidation, pyruvate => acetyl-CoA (M00307)
